# Usp33
Organism: Mus musculus (translated from human by orthology)
Evidence: text mining, prediction, high-throughput screens or automatic expansion of pathway diagrams; not curated as such by hand
Identifier: Q8R5K2
Protein name: Ubiquitin carboxyl-terminal hydrolase 33

Text-mined or predicted regulation:
1. Transcription factors without a cited paper, each regulates transcription of Usp33: Ctcf, E2f1, E2f4, Ets1, Fos, Gata2, Gata3, Hnf4a, Stat1, Tfap2c [PAZAR, DoRothEA confidence D]; Irf2 [ReMap, DoRothEA confidence D]